MapMan bin: Protein translocation > nucleus > nucleocytoplasmic transport > nuclear pore complex (NPC) > inner ring > scaffold nucleoporin (CPR5)
Species: Oryza brachyantha
Database: MapMan bin assignment (PLAZA 5.0)
Identifier: 23.5.1.1.2.4
Parent bin: Protein translocation > nucleus > nucleocytoplasmic transport > nuclear pore complex (NPC) > inner ring

Genes assigned to this bin (2):
- LOC102701515 (protein CPR-5-like)
- LOC102709052 (protein CPR-5-like)
